Organism: Amborella trichopoda
Source: MapMan bin assignment (PLAZA 5.0)

Genes assigned to this bin (2):
- ATR0001G046
- ATR0681G275

MapMan bin: Solute transport > carrier-mediated transport > APC superfamily > NCS-2 family > purine transporter (AZG)
Identifier: 24.2.3.3.1
Parent bin: Solute transport > carrier-mediated transport > APC superfamily > NCS-2 family
